Pathway: Viral life cycle - HIV-1 - Eucyclogobius newberryi (tidewater goby)
KEGG pathway eny03250
Organism: Eucyclogobius newberryi (tidewater goby) (Eukaryotes > Animals > Fishes > other Teleostei)
Genes are placed on KEGG's reference pathway by orthology. The organism may not use every step.
Class: Genetic Information Processing > Information processing in viruses

## Interactions and regulation (reference wiring, genes placed by orthology)
- hgs binds tsg101a.
- ppiab/140367589 [PPIA] binds tnpo3.
- tnpo3 binds cpsf6/140381568 [CPSF6_7].
- cpsf6/140381568 [CPSF6_7] binds tnpo3.
- tnpo3 binds ppiab/140367589 [PPIA].
- aff4 binds cdk9, ccnt1/ccnt2b/140352289 [CCNT] and mllt1a/mllt3.
- cdk9 phosphorylates nelfa/nelfb/nelfcd and supt4h1/supt5h.

## Genes
- furinb (140348718): furin [K01349; EC 3.4.21.75]
- furina (140381633): furin [K01349; EC 3.4.21.75]
- cdk9 (140367566): cyclin-dependent kinase 9 [K02211; EC 2.7.11.22, 2.7.11.23]
- 140367589: peptidyl-prolyl cis-trans isomerase A (cyclophilin A) [K03767; EC 5.2.1.8]
- ppiab (140367674): peptidyl-prolyl cis-trans isomerase A (cyclophilin A) [K03767; EC 5.2.1.8]
- 140374119: C-C chemokine receptor type 5 [K04180]
- 140356238: C-X-C chemokine receptor type 4 [K04189]
- cxcr4b (140359908): C-X-C chemokine receptor type 4 [K04189]
- 140358471: E1A/CREB-binding protein [K04498; EC 2.3.1.48]
- ep300b (140358722): E1A/CREB-binding protein [K04498; EC 2.3.1.48]
- ep300a (140368808): E1A/CREB-binding protein [K04498; EC 2.3.1.48]
- crebbpa (140377078): E1A/CREB-binding protein [K04498; EC 2.3.1.48]
- kat2a (140358120): histone acetyltransferase [K06062; EC 2.3.1.48]
- kat2b (140361694): histone acetyltransferase [K06062; EC 2.3.1.48]
- pin1 (140377414): peptidyl-prolyl cis-trans isomerase NIMA-interacting 1 [K09578; EC 5.2.1.8]
- map1sa (140354443): (RefSeq) microtubule-associated protein 1S isoform X1 [K10429]
- map1b (140367839): (RefSeq) microtubule-associated protein 1B [K10429]
- 140371088: microtubule-associated protein 1S-like [K10429]
- map1aa (140381685): (RefSeq) uncharacterized protein map1aa isoform X1 [K10429]
- ranbp2 (140359892): E3 SUMO-protein ligase RanBP2 [K12172; EC 2.3.2.-]
- hgs (140358380): hepatocyte growth factor-regulated tyrosine kinase substrate [K12182]
- tsg101a (140349212): ESCRT-I complex subunit TSG101 [K12183]
- 140357673: charged multivesicular body protein 6 [K12195]
- chmp6b (140368811): charged multivesicular body protein 6 [K12195]
- vps4a (140348893): vacuolar protein-sorting-associated protein 4 [K12196]
- 140353561: vacuolar protein-sorting-associated protein 4 [K12196]
- vps4b (140356527): vacuolar protein-sorting-associated protein 4 [K12196]
- pdcd6ip (140361716): programmed cell death 6-interacting protein [K12200]
- xpo1b (140350894): exportin-1 [K14290]
- xpo1a (140377178): exportin-1 [K14290]
- nup153 (140361669): nuclear pore complex protein Nup153 [K14296]
- cpsf6 (140368352): cleavage and polyadenylation specificity factor subunit 6/7 [K14398]
- 140381568: cleavage and polyadenylation specificity factor subunit 6/7 [K14398]
- 140365285: interferon-induced GTP-binding protein Mx-like [K14754]
- supt4h1 (140360363): transcription elongation factor SPT4 [K15171]
- supt5h (140376434): transcription elongation factor SPT5 [K15172]
- nelfa (140371616): negative elongation factor A [K15179]
- nelfb (140347106): negative elongation factor B [K15180]
- nelfcd (140365943): negative elongation factor C/D [K15181]
- aff4 (140360492): AF4/FMR2 family member 4 [K15185]
- mllt1a (140353937): YEATS domain-containing protein 1/3 [K15187]
- mllt3 (140372048): YEATS domain-containing protein 1/3 [K15187]
- 140352289: cyclin T [K15188]
- ccnt1 (140362724): cyclin T [K15188]
- ccnt2b (140381249): cyclin T [K15188]
- tnpo3 (140367492): transportin-3 [K15436]
- psip1a (140377425): PC4 and SFRS1-interacting protein [K25057]
- serinc5 (140346669): serine incorporator 5 [K25655]
- mdfic (140368012): MyoD family inhibitor domain-containing protein [K27688]
